L-histidine biosynthesis in endosymbiont of Ridgeia piscesae

Class: Amino-acid biosynthesis. Proteins placed by automatic annotation (unreviewed entries).

Sub-pathway: L-histidine from 5-phospho-alpha-D-ribose 1-diphosphate
Step 1 of 9: ATP phosphoribosyltransferase (EC 2.4.2.17). Genes: hisG (Ga0074115_10390, A0A0T5YUJ3)
  1-(5-phospho-beta-D-ribosyl)-ATP + diphosphate = 5-phospho-alpha-D-ribose 1-diphosphate + ATP [RHEA:18473]
Step 2 of 9: phosphoribosyl-ATP diphosphatase (EC 3.6.1.31). Genes: hisE (Ga0074115_10886, A0A0T5YVP7)
  1-(5-phospho-beta-D-ribosyl)-ATP + H2O = 1-(5-phospho-beta-D-ribosyl)-5'-AMP + diphosphate + H(+) [RHEA:22828]
Step 3 of 9: phosphoribosyl-AMP cyclohydrolase (EC 3.5.4.19); phosphoribosyl-ATP diphosphatase (EC 3.6.1.31). Genes: hisI (Ga0074115_10887, A0A0T5Z9J8)
  1-(5-phospho-beta-D-ribosyl)-5'-AMP + H2O = 1-(5-phospho-beta-D-ribosyl)-5-[(5-phospho-beta-D-ribosylamino)methylideneamino]imidazole-4-carboxamide [RHEA:20049]
  1-(5-phospho-beta-D-ribosyl)-ATP + H2O = 1-(5-phospho-beta-D-ribosyl)-5'-AMP + diphosphate + H(+) [RHEA:22828]
Step 4 of 9: 1-(5-phosphoribosyl)-5-[(5-phosphoribosylamino)methylideneamino]imidazole-4-carboxamide isomerase (EC 5.3.1.16). Genes: hisA (Ga0074115_10889, A0A0T5YX10)
  1-(5-phospho-beta-D-ribosyl)-5-[(5-phospho-beta-D-ribosylamino)methylideneamino]imidazole-4-carboxamide = 5-[(5-phospho-1-deoxy-D-ribulos-1-ylimino)methylamino]-1-(5-phospho-beta-D-ribosyl)imidazole-4-carboxamide [RHEA:15469]
Step 5 of 9: imidazole glycerol-phosphate synthase (EC 4.3.2.10). Genes: hisF (Ga0074115_10888, A0A0T5Z8J6)
  5-[(5-phospho-1-deoxy-D-ribulos-1-ylimino)methylamino]-1-(5-phospho-beta-D-ribosyl)imidazole-4-carboxamide + L-glutamine = D-erythro-1-(imidazol-4-yl)glycerol 3-phosphate + 5-amino-1-(5-phospho-beta-D-ribosyl)imidazole-4-carboxamide + L-glutamate + H(+) [RHEA:24793]
Step 5 of 9: imidazole glycerol-phosphate synthase (EC 4.3.2.10); glutaminase (EC 3.5.1.2). Genes: hisH (Ga0074115_10890, A0A0T5Z8J7)
  5-[(5-phospho-1-deoxy-D-ribulos-1-ylimino)methylamino]-1-(5-phospho-beta-D-ribosyl)imidazole-4-carboxamide + L-glutamine = D-erythro-1-(imidazol-4-yl)glycerol 3-phosphate + 5-amino-1-(5-phospho-beta-D-ribosyl)imidazole-4-carboxamide + L-glutamate + H(+) [RHEA:24793]
  L-glutamine + H2O = L-glutamate + NH4(+) [RHEA:15889]
Step 6 of 9: imidazoleglycerol-phosphate dehydratase (EC 4.2.1.19). Genes: hisB (Ga0074115_10891, A0A0T5YVQ2)
  D-erythro-1-(imidazol-4-yl)glycerol 3-phosphate = 3-(imidazol-4-yl)-2-oxopropyl phosphate + H2O [RHEA:11040]
Step 7 of 9: histidinol-phosphate transaminase (EC 2.6.1.9). Genes: hisC (Ga0074115_10392, A0A0T5YU72), hisC (Ga0074115_12819, A0A0T5YZJ3)
  L-histidinol phosphate + 2-oxoglutarate = 3-(imidazol-4-yl)-2-oxopropyl phosphate + L-glutamate [RHEA:23744]
Step 9 of 9: histidinol dehydrogenase (EC 1.1.1.23). Genes: hisD (Ga0074115_10391, A0A0T5ZBE9)
  L-histidinol + 2 NAD(+) + H2O = L-histidine + 2 NADH + 3 H(+) [RHEA:20641]

Not placed at a step:
Other members. Genes: hisZ (Ga0074115_10915, A0A0T5Z9J5)
